Glucosinolate biosynthesis in Staphylococcus roterodami
Subsystem of 2699836.3 (emmamglass/ProbioticsAndWomensHealth), a genome-scale metabolic model of Staphylococcus roterodami. It holds 6 reactions and 1 gene.
The model file names no subsystems; reactions are grouped by the subsystem or pathway that their identifiers have in BiGG, VMH, KEGG or MetaCyc, so a group may be only a fragment of its pathway.
Identifiers like sau:SA1864 are KEGG genes, often of other species, which seem to stand in for this genome's matching genes.

- 2-(2'-Methylthio)ethylmalate <-> 3-(2'-Methylthio)ethylmalate in the cytosol. 2-(2'-methylthio)ethylmalate hydroxymutase (EC 5.4.4.-), encoded by sau:SA1864.
- 2-(7'-Methylthio)heptylmalate <-> 3-(7'-Methylthio)heptylmalate in the cytosol. 2-(3'-methylthio)heptylmalate hydroxymutase (EC 5.4.4.-), encoded by sau:SA1864.
- 2-(4'-Methylthio)butylmalate <-> 3-(4'-Methylthio)butylmalate in the cytosol. 2-(3'-methylthio)butylmalate hydroxymutase (EC 5.4.4.-), encoded by sau:SA1864.
- 2-(5'-Methylthio)pentylmalate <-> 3-(5'-Methylthio)pentylmalate in the cytosol. 2-(3'-methylthio)pentylmalate hydroxymutase (EC 5.4.4.-), encoded by sau:SA1864.
- 2-(6'-Methylthio)hexylmalate <-> 3-(6'-Methylthio)hexylmalate in the cytosol. 2-(3'-methylthio)hexylmalate hydroxymutase (EC 5.4.4.-), encoded by sau:SA1864.
- 2-(3'-Methylthio)propylmalate <-> 3-(3'-Methylthio)propylmalate in the cytosol. 2-(3'-methylthio)propylmalate hydroxymutase (EC 5.4.4.-), encoded by sau:SA1864.